Organism: Ferrovum myxofaciens. Proteins placed by automatic annotation (unreviewed entries).

Other members. Genes: acpP_2 (FEMY_01940, A0A8F3DZR1)

Pathway: KDO(2)-lipid A biosynthesis (glycolipid biosynthesis) in Ferrovum myxofaciens.
